Cytoskeleton organisation > microtubular network > microtubule Tubulin heterodimer formation > Augmin gamma-Tubulin Ring Complex recruiting complex > component AUG2
Malus domestica, MapMan bin assignment (PLAZA 5.0)

Identifier: 20.1.2.2.2
Parent bin: Cytoskeleton organisation > microtubular network > microtubule Tubulin heterodimer formation > Augmin gamma-Tubulin Ring Complex recruiting complex

Genes assigned to this bin (2):
- MD17G1103700
- MD09G1113600
